# Pancreatic secretion - Phocoena phocoena (harbor porpoise)
KEGG pathway pphc04972
Organism: Phocoena phocoena (harbor porpoise) (Eukaryotes > Animals > Mammals > Artiodactyla)
Derived from the reference map by orthology, which does not show that the pathway is active here.
Only part of this genome's gene assignments is listed here.
Class: Organismal Systems > Digestive system

The pancreas performs both exocrine and endocrine functions. The exocrine pancreas consists of two parts, the acinar and duct cells. The primary functions of pancreatic acinar cells are to synthesize and secrete digestive enzymes. Stimulation of the cell by secretagogues such as acetylcholine (ACh) and cholecystokinin (CCK) causes the generation of an intracellular Ca2+ signal. This signal, in turn, triggers the fusion of the zymogen granules with the apical plasma membrane, leading to the polarised secretion of the enzymes. The major task of pancreatic duct cells is the secretion of fluid and bicarbonate ions (HCO3-), which neutralize the acidity of gastric contents that enter the duodenum. An increase in intracellular cAMP by secretin is one of the major signals of pancreatic HCO3- secretion. Activation of the CFTR Cl- channel and the CFTR-dependent Cl-/HCO3- exchange activities is responsible for cAMP-induced HCO3- secretion.

[Interactions and regulation (reference wiring, genes placed by orthology)]
* Acetylcholine activates CHRM3.
* CHRM3 activates GNAQ.
* GNAQ activates PLCB2 group (PLCB2, PLCB3, PLCB1, PLCB4).
* PLCB2 group activates Diacylglycerol and D-myo-Inositol 1,4,5-trisphosphate.
* Diacylglycerol activates PRKCA/PRKCB/PRKCG.
* D-myo-Inositol 1,4,5-trisphosphate activates ITPR1/ITPR2.
* CCK is linked to CCKAR (relation type not given).
* CCKAR activates GNAQ.
* CCKAR indirectly activates CD38/BST1.
* CD38/BST1 activates Cyclic ADP-ribose and Nicotinic acid adenine dinucleotide phosphate.
* Cyclic ADP-ribose activates RYR2.
* Nicotinic acid adenine dinucleotide phosphate activates TPCN2.
* Calcium cation acts indirectly on KCNQ1.
* Calcium cation activates CLCA1/CLCA2 and KCNMA1.
* Calcium cation activates RYR2.
* SCT is linked to SCTR/136125951 [SCTR] (relation type not given).
* SCTR/136125951 [SCTR] activates GNAS/136134397 [GNAS].
* GNAS/136134397 [GNAS] activates ADCY1 group (ADCY1, ADCY2, ADCY3, ADCY4, ADCY5, ADCY6, ADCY7, ADCY8, ADCY9).
* ADCY1 group activates 3',5'-Cyclic AMP.
* 3',5'-Cyclic AMP indirectly activates KCNMA1 and CFTR.

[Genes]
* PLA2G2D (136120171): secretory phospholipase A2 [K01047; EC 3.1.1.4]
* 136120182: secretory phospholipase A2 [K01047; EC 3.1.1.4]
* PLA2G5 (136120590): secretory phospholipase A2 [K01047; EC 3.1.1.4]
* PLA2G2F (136120663): secretory phospholipase A2 [K01047; EC 3.1.1.4]
* PLA2G2C (136120734): secretory phospholipase A2 [K01047; EC 3.1.1.4]
* PLA2G12A (136123823): secretory phospholipase A2 [K01047; EC 3.1.1.4]
* PLA2G1B (136133021): secretory phospholipase A2 [K01047; EC 3.1.1.4]
* PLA2G3 (136133125): secretory phospholipase A2 [K01047; EC 3.1.1.4]
* 136135304: secretory phospholipase A2 [K01047; EC 3.1.1.4]
* PLA2G12B (136136431): secretory phospholipase A2 [K01047; EC 3.1.1.4]
* 136138746: alpha-amylase [K01176; EC 3.2.1.1]
* CD38 (136123225): ADP-ribosyl cyclase 1 [K01242; EC 3.2.2.6, 2.4.99.20]
* CPB1 (136122943): carboxypeptidase B [K01291; EC 3.4.17.2]
* CPA2 (136127943): carboxypeptidase A2 [K01298; EC 3.4.17.15]
* CPB2 (136137482): carboxypeptidase B2 [K01300; EC 3.4.17.20]
* 136118819: pancreatic endopeptidase E [K01345; EC 3.4.21.70]
* CELA2A (136119252): pancreatic elastase II [K01346; EC 3.4.21.71]
* FXYD2 (136126782): sodium/potassium-transporting ATPase subunit gamma (FXYD domain-containing ion transport regulator 2) [K01538]
* ATP1A2 (136120407): sodium/potassium-transporting ATPase subunit alpha [K01539; EC 7.2.2.13]
* 136121093: sodium/potassium-transporting ATPase subunit alpha [K01539; EC 7.2.2.13]
* ATP1A1 (136134762): sodium/potassium-transporting ATPase subunit alpha [K01539; EC 7.2.2.13]
* ATP1A3 (136140434): sodium/potassium-transporting ATPase subunit alpha [K01539; EC 7.2.2.13]
* ATP1B3 (136122391): sodium/potassium-transporting ATPase subunit beta [K01540]
* ATP1B2 (136138239): sodium/potassium-transporting ATPase subunit beta [K01540]
* ATP1B1 (136139036): sodium/potassium-transporting ATPase subunit beta [K01540]
* ATP1B4 (136142533): sodium/potassium-transporting ATPase subunit beta [K01540]
* PRKCA (136138678): classical protein kinase C alpha type [K02677; EC 2.7.11.13]
* CHRM3 (136136156): muscarinic acetylcholine receptor M3 [K04131]
* CCKAR (136123517): cholecystokinin A receptor [K04194]
* RAP1A (136123965): Ras-related protein Rap-1A [K04353]
* RAC1 (136135112): Ras-related C3 botulinum toxin substrate 1 [K04392]
* RHOA (136129266): Ras homolog gene family, member A [K04513]
* 136125951: secretin receptor [K04588]
* SCTR (136126125): secretin receptor [K04588]
* GNAS (136134396): guanine nucleotide-binding protein G(s) subunit alpha [K04632]
* 136134397: guanine nucleotide-binding protein G(s) subunit alpha [K04632]
* GNAQ (136124484): guanine nucleotide-binding protein G(q) subunit alpha [K04634]
* KCNQ1 (136126521): potassium voltage-gated channel KQT-like subfamily member 1 [K04926]
* KCNMA1 (136136570): potassium large conductance calcium-activated channel subfamily M alpha member 1 [K04936]
* ITPR1 (136130051): inositol 1,4,5-triphosphate receptor type 1 [K04958]
* ITPR2 (136130544): inositol 1,4,5-triphosphate receptor type 2 [K04959]
* RYR2 (136136063): ryanodine receptor 2 [K04962]
* TRPC1 (136122734): transient receptor potential cation channel subfamily C member 1 [K04964]
* CLCA1 (136139864): calcium-activated chloride channel regulator 1 [K05027]
* CLCA2 (136131117): calcium-activated chloride channel regulator 2 [K05028]
* CFTR (136128221): cystic fibrosis transmembrane conductance regulator [K05031; EC 5.6.1.6]
* CCK (136129591): (RefSeq) cholecystokinin [K05226]
* SCT (136127580): (RefSeq) secretin [K05263]
* SLC9A1 (136119870): solute carrier family 9 (sodium/hydrogen exchanger), member 1 [K05742]
* ATP2B4 (136122184): P-type Ca2+ transporter type 2B [K05850; EC 7.2.2.10]
* ATP2B2 (136128859): P-type Ca2+ transporter type 2B [K05850; EC 7.2.2.10]
* ATP2B1 (136130373): P-type Ca2+ transporter type 2B [K05850; EC 7.2.2.10]
* ATP2B3 (136142421): P-type Ca2+ transporter type 2B [K05850; EC 7.2.2.10]
* ATP2A2 (136132748): P-type Ca2+ transporter type 2A [K05853; EC 7.2.2.10]
* ATP2A1 (136134554): P-type Ca2+ transporter type 2A [K05853; EC 7.2.2.10]
* ATP2A3 (136139151): P-type Ca2+ transporter type 2A [K05853; EC 7.2.2.10]
* PLCB2 (136119099): phosphatidylinositol phospholipase C, beta [K05858; EC 3.1.4.11]
* PLCB3 (136127414): phosphatidylinositol phospholipase C, beta [K05858; EC 3.1.4.11]
* PLCB1 (136134846): phosphatidylinositol phospholipase C, beta [K05858; EC 3.1.4.11]
* PLCB4 (136135183): phosphatidylinositol phospholipase C, beta [K05858; EC 3.1.4.11]
* 136126414: Ras-related protein Rap-1B [K07836]
* RAP1B (136130354): Ras-related protein Rap-1B [K07836]
* RAB3D (136120775): Ras-related protein Rab-3D [K07884]
* RAB27B (136132875): Ras-related protein Rab-27B [K07886]
* RAB8A (136119993): Ras-related protein Rab-8A [K07901]
* RAB11A (136143073): Ras-related protein Rab-11A [K07904]
* ADCY1 (136128092): adenylate cyclase 1 [K08041; EC 4.6.1.1]
* ADCY2 (136121362): adenylate cyclase 2 [K08042; EC 4.6.1.1]
* ADCY3 (136133971): adenylate cyclase 3 [K08043; EC 4.6.1.1]
* ADCY4 (136119154): adenylate cyclase 4 [K08044; EC 4.6.1.1]
* ADCY5 (136122921): adenylate cyclase 5 [K08045; EC 4.6.1.1]
* ADCY6 (136131503): adenylate cyclase 6 [K08046; EC 4.6.1.1]
* ADCY7 (136140403): adenylate cyclase 7 [K08047; EC 4.6.1.1]
* ADCY8 (136137279): adenylate cyclase 8 [K08048; EC 4.6.1.1]
* ADCY9 (136134798): adenylate cyclase 9 [K08049; EC 4.6.1.1]
* CPA1 (136127798): carboxypeptidase A1 [K08779; EC 3.4.17.1]
* CPA3 (136122273): carboxypeptidase A3 [K08780; EC 3.4.17.1]
* CTRL (136140313): chymotrypsin-like protease [K09632; EC 3.4.21.-]
* SLC12A2 (136121391): solute carrier family 12 (sodium/potassium/chloride transporter), member 2 [K10951]
* CEL (136124116): bile salt-stimulated lipase [K12298; EC 3.1.1.3, 3.1.1.13]
* SLC4A4 (136123809): solute carrier family 4 (sodium bicarbonate cotransporter), member 4 [K13575]
* SLC4A2 (136128051): solute carrier family 4 (anion exchanger), member 2 [K13855]
* 136136601: pancreatic triacylglycerol lipase [K14073; EC 3.1.1.3]
* PNLIPRP1 (136136638): pancreatic lipase-related protein 1 [K14074; EC 3.1.1.3]
* 136136712: pancreatic lipase-related protein 2 [K14075; EC 3.1.1.3]
* TPCN2 (136126719): two pore calcium channel protein 2 [K14077]
* BST1 (136123226): ADP-ribosyl cyclase 2 [K18152; EC 3.2.2.6, 2.4.99.20]
* CA2 (136136807): carbonic anhydrase 2 [K18245; EC 4.2.1.1]
* PRKCB (136134693): classical protein kinase C beta type [K19662; EC 2.7.11.13]
* PRKCG (136141461): classical protein kinase C gamma type [K19663; EC 2.7.11.13]
